# Cyanoamino acid metabolism - Secundilactobacillus malefermentans
KEGG pathway lmae00460
Organism: Secundilactobacillus malefermentans (Prokaryotes > Bacteria > Bacilli > Secundilactobacillus)
Derived from the reference map by orthology, which does not show that the pathway is active here.
Only part of this genome's gene assignments is listed here.
Class: Metabolism > Metabolism of other amino acids

[Reactions]
- L-Asparagine => L-Aspartate. L-Asparagine + H2O <=> L-Aspartate + Ammonia (R00485, EC 3.5.1.1). Catalysed by L-asparaginase: FGL90_02715.
- 3-Cyano-L-alanine => gamma-Glutamyl-beta-cyanoalanine. 3-Cyano-L-alanine + L-Glutamate <=> gamma-Glutamyl-beta-cyanoalanine + H2O (R03970, EC 2.3.2.2). Catalysed by gamma-glutamyltranspeptidase / glutathione hydrolase: FGL90_03385.
- 3-Aminopropiononitrile => gamma-Glutamyl-beta-aminopropiononitrile. 3-Aminopropiononitrile + L-Glutamate <=> gamma-Glutamyl-beta-aminopropiononitrile + H2O (R03971, EC 2.3.2.2). Catalysed by gamma-glutamyltranspeptidase / glutathione hydrolase: FGL90_03385.
- Glycine <=> L-Serine. 5,10-Methylenetetrahydrofolate + Glycine + H2O <=> Tetrahydrofolate + L-Serine (R00945, EC 2.1.2.1). Catalysed by glycine hydroxymethyltransferase: FGL90_08110.
